Protein modification > phosphorylation > protein serine/threonine phosphatase superfamily > PPP Fe-Zn-dependent phosphatase families > Shewanella-like phosphatase (SLP)
Sorghum bicolor, MapMan bin assignment (PLAZA 5.0)

Identifier: 18.4.25.1.8
Parent bin: Protein modification > phosphorylation > protein serine/threonine phosphatase superfamily > PPP Fe-Zn-dependent phosphatase families

Genes assigned to this bin (2):
- LOC8059639 (shewanella-like protein phosphatase 1)
- LOC8076789 (shewanella-like protein phosphatase 2)
